Vitamin B6 metabolism - Salinimonas iocasae
KEGG pathway salk00750
Organism: Salinimonas iocasae (Prokaryotes > Bacteria > other Gammaproteobacteria > Salinimonas)
The steps and any description are KEGG's general ones. This genome's genes are matched to them by orthology.
Class: Metabolism > Metabolism of cofactors and vitamins

[Pyridoxal phosphate biosynthesis, erythrose-4P => pyridoxal-P (module M00124, complete in this genome)]
(1) D-Erythrose 4-phosphate <=> 4-Phospho-D-erythronate. D-Erythrose 4-phosphate + NAD+ + H2O <=> 4-Phospho-D-erythronate + NADH + H+ (R01825, EC 1.2.1.72). Catalysed by D-erythrose 4-phosphate dehydrogenase: FBQ74_13780.
(2) 4-Phospho-D-erythronate <=> 2-Oxo-3-hydroxy-4-phosphobutanoate. 4-Phospho-D-erythronate + NAD+ <=> 2-Oxo-3-hydroxy-4-phosphobutanoate + NADH + H+ (R04210, EC 1.1.1.290). Catalysed by erythronate-4-phosphate dehydrogenase: FBQ74_06515.
(3) 2-Oxo-3-hydroxy-4-phosphobutanoate <=> O-Phospho-4-hydroxy-L-threonine. O-Phospho-4-hydroxy-L-threonine + 2-Oxoglutarate <=> 2-Oxo-3-hydroxy-4-phosphobutanoate + L-Glutamate (R05085, EC 2.6.1.52). Catalysed by phosphoserine aminotransferase: serC (FBQ74_07835).
(4) O-Phospho-4-hydroxy-L-threonine => 2-Amino-3-oxo-4-phosphonooxybutyrate. O-Phospho-4-hydroxy-L-threonine + NAD+ <=> 2-Amino-3-oxo-4-phosphonooxybutyrate + NADH + H+ (R05681, EC 1.1.1.262). Catalysed by 4-hydroxythreonine-4-phosphate dehydrogenase: pdxA (FBQ74_14085).
(5) 2-Amino-3-oxo-4-phosphonooxybutyrate => 3-Amino-2-oxopropyl phosphate. 2-Amino-3-oxo-4-phosphonooxybutyrate <=> 3-Amino-2-oxopropyl phosphate + CO2 (R07406, EC 1.1.1.262). Catalysed by 4-hydroxythreonine-4-phosphate dehydrogenase: pdxA.
(6) 3-Amino-2-oxopropyl phosphate => Pyridoxine phosphate. 3-Amino-2-oxopropyl phosphate + 1-Deoxy-D-xylulose 5-phosphate <=> Pyridoxine phosphate + Orthophosphate + 2 H2O (R05838, EC 2.6.99.2). Catalysed by pyridoxine 5-phosphate synthase: pdxJ (FBQ74_14040).
(7) Pyridoxine phosphate => Pyridoxal phosphate. Pyridoxine phosphate + Oxygen <=> Hydrogen peroxide + Pyridoxal phosphate (R00278, EC 1.4.3.5). Catalysed by pyridoxamine 5'-phosphate oxidase: pdxH (FBQ74_05810), FBQ74_09715.

[Further reactions]
  O-Phospho-4-hydroxy-L-threonine => 4-Hydroxy-L-threonine. O-Phospho-4-hydroxy-L-threonine + H2O <=> 4-Hydroxy-L-threonine + Orthophosphate (R05086, EC 4.2.3.1). Catalysed by threonine synthase: thrC (FBQ74_04220).
  Pyridoxine <=> Pyridoxal. Pyridoxine + Oxygen <=> Pyridoxal + Hydrogen peroxide (R01711, EC 1.4.3.5). Catalysed by pyridoxamine 5'-phosphate oxidase: pdxH, FBQ74_09715.
  Pyridoxamine phosphate => Pyridoxal phosphate. Pyridoxamine phosphate + H2O + Oxygen <=> Pyridoxal phosphate + Ammonia + Hydrogen peroxide (R00277, EC 1.4.3.5). Catalysed by pyridoxamine 5'-phosphate oxidase: pdxH, FBQ74_09715.
  Pyridoxamine <=> Pyridoxal. Pyridoxamine + H2O + Oxygen <=> Pyridoxal + Ammonia + Hydrogen peroxide (R01710, EC 1.4.3.5). Catalysed by pyridoxamine 5'-phosphate oxidase: pdxH, FBQ74_09715.

[Modules complete in this genome]
  Pyridoxal phosphate biosynthesis, erythrose-4P => pyridoxal-P (M00124)
